Organism: Pantoea vagans. Proteins placed by automatic annotation (unreviewed entries).

Member: glycine hydroxymethyltransferase (EC 2.1.2.1). Genes: glyA (LK04_04100, A0A0U3UWR4)
  (6R)-5,10-methylene-5,6,7,8-tetrahydrofolate + glycine + H2O = (6S)-5,6,7,8-tetrahydrofolate + L-serine [RHEA:15481]
Member: methylenetetrahydrofolate reductase (NADH) (EC 1.5.1.54); methylenetetrahydrofolate reductase [NAD(P)H] (EC 1.5.1.20). Genes: metF (LK04_19620, A0A0U3TNH4)
  (6S)-5-methyl-5,6,7,8-tetrahydrofolate + NAD(+) = (6R)-5,10-methylene-5,6,7,8-tetrahydrofolate + NADH + H(+) [RHEA:19821]
Member: methylenetetrahydrofolate dehydrogenase (NADP(+)) (EC 1.5.1.5); methenyltetrahydrofolate cyclohydrolase (EC 3.5.4.9). Genes: folD (LK04_13635, A0A0U3TKJ4)
  (6R)-5,10-methylene-5,6,7,8-tetrahydrofolate + NADP(+) = (6R)-5,10-methenyltetrahydrofolate + NADPH [RHEA:22812]
  (6R)-5,10-methenyltetrahydrofolate + H2O = (6R)-10-formyltetrahydrofolate + H(+) [RHEA:23700]

Pathway: tetrahydrofolate interconversion (one-carbon metabolism) in Pantoea vagans.
